A KEGG organism pathway
Organism: Streptomonospora litoralis (Prokaryotes > Bacteria > Actinomycetota > Streptomonospora)
Projected from a reference pathway through KEGG orthologs, so not all of it need apply to this organism.

Reaction sequence 1 (genes listed for only part of it)
1. Acetyl-CoA <=> Malonyl-CoA. ATP + Acetyl-CoA + HCO3- <=> ADP + Orthophosphate + Malonyl-CoA (R00742, EC 6.4.1.2). Catalysed by acetyl-CoA carboxylase biotin carboxyl carrier protein: EKD16_04325; acetyl-CoA/propionyl-CoA/long-chain acyl-CoA carboxylase, biotin carboxylase, biotin carboxyl carrier protein: cfiB (EKD16_03145).
2. Malonyl-CoA => Malonyl-[acyl-carrier protein]. Malonyl-CoA + Acyl-carrier protein <=> CoA + Malonyl-[acyl-carrier protein] (R01626, EC 2.3.1.39). Catalysed by [acyl-carrier-protein] S-malonyltransferase: fabD (EKD16_15115).
3. From the substrate of step 1: Acetyl-CoA => Acetyl-[acyl-carrier protein]. Reaction R01624. No gene is listed for this step.
4. Acetyl-[acyl-carrier protein] + Malonyl-[acyl-carrier protein] => Acetoacetyl-[acp]. Acetyl-[acyl-carrier protein] + Malonyl-[acyl-carrier protein] <=> Acetoacetyl-[acp] + CO2 + Acyl-carrier protein (R04355, EC 2.3.1.179). Catalysed by 3-oxoacyl-[acyl-carrier-protein] synthase II: fabF1 (EKD16_15130), fabF2 (EKD16_15750).
Alternative to steps 3-4: Acetyl-CoA + Malonyl-[acyl-carrier protein] => Acetoacetyl-[acp]. Acetyl-CoA + Malonyl-[acyl-carrier protein] <=> Acetoacetyl-[acp] + CoA + CO2 (R10707, EC 2.3.1.180). Catalysed by 3-oxoacyl-[acyl-carrier-protein] synthase III: fabH1 (EKD16_04050), fabH2 (EKD16_15120), nphT7 (EKD16_15680).

Further reactions
Acetoacetyl-[acp] <=> (3R)-3-Hydroxybutanoyl-[acyl-carrier protein]. (3R)-3-Hydroxybutanoyl-[acyl-carrier protein] + NADP+ <=> Acetoacetyl-[acp] + NADPH + H+ (R04533, EC 1.1.1.100). Catalysed by 3-oxoacyl-[acyl-carrier protein] reductase: fabG2 (EKD16_02760), novJ (EKD16_06655), fabG6 (EKD16_14185), fabG7 (EKD16_15675), ywfH (EKD16_16055), ycdF2 (EKD16_20110).
Butyryl-[acp] + Malonyl-[acyl-carrier protein] => 3-Oxohexanoyl-[acp]. Butyryl-[acp] + Malonyl-[acyl-carrier protein] <=> 3-Oxohexanoyl-[acp] + CO2 + Acyl-carrier protein (R04952, EC 2.3.1.179). Catalysed by 3-oxoacyl-[acyl-carrier-protein] synthase II: fabF1, fabF2.
3-Oxohexanoyl-[acp] <=> (3R)-3-Hydroxyhexanoyl-[acyl-carrier protein]. (3R)-3-Hydroxyhexanoyl-[acyl-carrier protein] + NADP+ <=> 3-Oxohexanoyl-[acp] + NADPH + H+ (R04953, EC 1.1.1.100). Catalysed by 3-oxoacyl-[acyl-carrier protein] reductase: fabG2, novJ, fabG6, fabG7, ywfH, ycdF2.
Hexanoyl-[acp] + Malonyl-[acyl-carrier protein] => 3-Oxooctanoyl-[acp]. Hexanoyl-[acp] + Malonyl-[acyl-carrier protein] <=> 3-Oxooctanoyl-[acp] + CO2 + Acyl-carrier protein (R04957, EC 2.3.1.179). Catalysed by 3-oxoacyl-[acyl-carrier-protein] synthase II: fabF1, fabF2.
3-Oxooctanoyl-[acp] <=> (3R)-3-Hydroxyoctanoyl-[acyl-carrier protein]. (3R)-3-Hydroxyoctanoyl-[acyl-carrier protein] + NADP+ <=> 3-Oxooctanoyl-[acp] + NADPH + H+ (R04536, EC 1.1.1.100). Catalysed by 3-oxoacyl-[acyl-carrier protein] reductase: fabG2, novJ, fabG6, fabG7, ywfH, ycdF2.
Octanoyl-[acp] + Malonyl-[acyl-carrier protein] => 3-Oxodecanoyl-[acp]. Octanoyl-[acp] + Malonyl-[acyl-carrier protein] <=> 3-Oxodecanoyl-[acp] + CO2 + Acyl-carrier protein (R04960, EC 2.3.1.179). Catalysed by 3-oxoacyl-[acyl-carrier-protein] synthase II: fabF1, fabF2.
3-Oxodecanoyl-[acp] <=> (3R)-3-Hydroxydecanoyl-[acyl-carrier protein]. (3R)-3-Hydroxydecanoyl-[acyl-carrier protein] + NADP+ <=> 3-Oxodecanoyl-[acp] + NADPH (R04534, EC 1.1.1.100). Catalysed by 3-oxoacyl-[acyl-carrier protein] reductase: fabG2, novJ, fabG6, fabG7, ywfH, ycdF2.
Decanoyl-[acp] + Malonyl-[acyl-carrier protein] => 3-Oxododecanoyl-[acp]. Decanoyl-[acp] + Malonyl-[acyl-carrier protein] <=> 3-Oxododecanoyl-[acp] + CO2 + Acyl-carrier protein (R04963, EC 2.3.1.179). Catalysed by 3-oxoacyl-[acyl-carrier-protein] synthase II: fabF1, fabF2.
3-Oxododecanoyl-[acp] <=> (3R)-3-Hydroxydodecanoyl-[acyl-carrier protein]. (3R)-3-Hydroxydodecanoyl-[acyl-carrier protein] + NADP+ <=> 3-Oxododecanoyl-[acp] + NADPH + H+ (R04964, EC 1.1.1.100). Catalysed by 3-oxoacyl-[acyl-carrier protein] reductase: fabG2, novJ, fabG6, fabG7, ywfH, ycdF2.
Dodecanoyl-[acyl-carrier protein] + Malonyl-[acyl-carrier protein] => 3-Oxotetradecanoyl-[acp]. Dodecanoyl-[acyl-carrier protein] + Malonyl-[acyl-carrier protein] <=> 3-Oxotetradecanoyl-[acp] + CO2 + Acyl-carrier protein (R04726, EC 2.3.1.179). Catalysed by 3-oxoacyl-[acyl-carrier-protein] synthase II: fabF1, fabF2.
3-Oxotetradecanoyl-[acp] <=> (3R)-3-Hydroxytetradecanoyl-[acyl-carrier protein]. (3R)-3-Hydroxytetradecanoyl-[acyl-carrier protein] + NADP+ <=> 3-Oxotetradecanoyl-[acp] + NADPH + H+ (R04566, EC 1.1.1.100). Catalysed by 3-oxoacyl-[acyl-carrier protein] reductase: fabG2, novJ, fabG6, fabG7, ywfH, ycdF2.
Tetradecanoyl-[acp] + Malonyl-[acyl-carrier protein] => 3-Oxohexadecanoyl-[acp]. Tetradecanoyl-[acp] + Malonyl-[acyl-carrier protein] <=> 3-Oxohexadecanoyl-[acp] + CO2 + Acyl-carrier protein (R04968, EC 2.3.1.179). Catalysed by 3-oxoacyl-[acyl-carrier-protein] synthase II: fabF1, fabF2.
3-Oxohexadecanoyl-[acp] <=> (3R)-3-Hydroxypalmitoyl-[acyl-carrier protein]. (3R)-3-Hydroxypalmitoyl-[acyl-carrier protein] + NADP+ <=> 3-Oxohexadecanoyl-[acp] + NADPH + H+ (R04543, EC 1.1.1.100). Catalysed by 3-oxoacyl-[acyl-carrier protein] reductase: fabG2, novJ, fabG6, fabG7, ywfH, ycdF2.
Hexadecanoic acid => Palmitoyl-CoA. ATP + Hexadecanoic acid + CoA <=> AMP + Palmitoyl-CoA + Diphosphate (R01280, EC 6.2.1.3). Catalysed by long-chain-fatty-acid---CoA ligase: EKD16_10070, EKD16_10645, EKD16_13155, lcfB2 (EKD16_17660), lcfB6 (EKD16_24110).
Acyl-[acyl-carrier protein] + Malonyl-[acyl-carrier protein] => 3-Oxoacyl-[acyl-carrier protein]. Acyl-[acyl-carrier protein] + Malonyl-[acyl-carrier protein] <=> 3-Oxoacyl-[acyl-carrier protein] + CO2 + Acyl-carrier protein (R02768, EC 2.3.1.179). Catalysed by 3-oxoacyl-[acyl-carrier-protein] synthase II: fabF1, fabF2.
3-Oxoacyl-[acyl-carrier protein] <=> (3R)-3-Hydroxyacyl-[acyl-carrier protein]. (3R)-3-Hydroxyacyl-[acyl-carrier protein] + NADP+ <=> 3-Oxoacyl-[acyl-carrier protein] + NADPH + H+ (R02767, EC 1.1.1.100). Catalysed by 3-oxoacyl-[acyl-carrier protein] reductase: fabG2, novJ, fabG6, fabG7, ywfH, ycdF2.
Hexadecanoyl-[acp] + Malonyl-[acyl-carrier protein] => 3-Oxostearoyl-[acp]. Hexadecanoyl-[acp] + Malonyl-[acyl-carrier protein] <=> 3-Oxostearoyl-[acp] + Acyl-carrier protein + CO2 (R07762, EC 2.3.1.179). Catalysed by 3-oxoacyl-[acyl-carrier-protein] synthase II: fabF1, fabF2.
3-Oxostearoyl-[acp] <=> (3R)-3-Hydroxyoctadecanoyl-[acyl-carrier protein]. 3-Oxostearoyl-[acp] + NADPH + H+ <=> (3R)-3-Hydroxyoctadecanoyl-[acyl-carrier protein] + NADP+ (R07763, EC 1.1.1.100). Catalysed by 3-oxoacyl-[acyl-carrier protein] reductase: fabG2, novJ, fabG6, fabG7, ywfH, ycdF2.
Long-chain fatty acid => Long-chain acyl-CoA. ATP + Long-chain fatty acid + CoA <=> AMP + Diphosphate + Long-chain acyl-CoA (R00390, EC 6.2.1.3). Catalysed by long-chain-fatty-acid---CoA ligase: EKD16_10070, EKD16_10645, EKD16_13155, lcfB2, lcfB6.

Name of this pathway: Fatty acid biosynthesis - Streptomonospora litoralis
KEGG pathway strr00061
Class: Metabolism > Lipid metabolism

Modules complete in this genome
beta-Oxidation, acyl-CoA synthesis (M00086)
